Organism: Lupinus albus
Source: MapMan bin assignment (PLAZA 5.0)

Genes assigned to this bin (1):
- Lalb_Chr21g0313111

MapMan bin: Protein biosynthesis > ribosome biogenesis > small ribosomal subunit (SSU) > SSU processome > pre-40S ribosomal subunit nuclear assembly > assembly factor (UTP7)
Identifier: 17.1.3.2.1.10
Parent bin: Protein biosynthesis > ribosome biogenesis > small ribosomal subunit (SSU) > SSU processome > pre-40S ribosomal subunit nuclear assembly
